1756987.3 (emmamglass/ProbioticsAndWomensHealth): Histidine metabolism
Organism: Peptoniphilus vaginalis
6 reactions and 8 genes.
The model file names no subsystems; reactions are grouped by the subsystem or pathway that their identifiers have in BiGG, VMH, KEGG or MetaCyc, so a group may be only a fragment of its pathway.
Gene identifiers with a prefix, such as phar:NCTC13077_00287, appear to be sequence matches in KEGG and can belong to other species.

1. 4,5-Dihydro-4-oxo-5-imidazolepropanoate hydro-lyase (rxn02085_c), EC 4.2.1.49
   4-Imidazolone-5-propanoate <-> Urocanate + H2O  (cytosol)
   Genes: phar:NCTC13077_00287

2. 4-imidazolone-5-propanoate amidohydrolase (rxn01642_c), EC 3.5.2.7
   H2O + 4-Imidazolone-5-propanoate -> N-Formimino-L-glutamate  (cytosol)
   Genes: phar:NCTC13077_00288 or lng:BSQ50_09050

3. 5-Formiminotetrahydrofolate:L-glutamate N-formiminotransferase (rxn01641_c), EC 2.1.2.5
   5-Formiminotetrahydrofolate + L-Glutamate <-> Tetrahydrofolate + N-Formimino-L-glutamate  (cytosol)
   Genes: acf:AciM339_1462 or phar:NCTC13077_00302

4. L-Histidine Ammonia-Lyase (Urocanate-Forming) (rxn00867_c), EC 4.3.1.3
   L-Histidine -> Urocanate + NH3  (cytosol)
   Genes: phar:NCTC13077_00301

5. N-Formimino-L-glutamate formiminohydrolase (rxn01639_c), EC 3.5.3.8
   Formamide + L-Glutamate -> N-Formimino-L-glutamate + H2O  (cytosol)
   Genes: phar:NCTC13077_00205

6. Imidazole acetaldehyde:NAD+ oxidoreductase (rxn32516_c), EC 1.2.1.3
   Imidazole acetaldehyde + H2O + NAD <-> 4-Imidazoleacetate + NADH + 2 H+  (cytosol)
   Genes: phar:NCTC13077_00186